Organism: Pedionomus torquatus. Proteins placed by automatic annotation (unreviewed entries).

Sub-pathway: alpha-D-mannose 1-phosphate from D-fructose 6-phosphate
Step 1 of 2: mannose-6-phosphate isomerase (EC 5.3.1.8). Genes: Mpi (PEDTOR_R04148, A0A7K6NI99)
  D-mannose 6-phosphate = D-fructose 6-phosphate [RHEA:12356]
Step 2 of 2: phosphomannomutase (EC 5.4.2.8). Genes: Pmm2 (PEDTOR_R11809, A0A7K6NC74), Pmm1 (PEDTOR_R09216, A0A7K6NGB3)
  alpha-D-mannose 1-phosphate = D-mannose 6-phosphate [RHEA:11140]

Pathway: GDP-alpha-D-mannose biosynthesis (nucleotide-sugar biosynthesis) in Pedionomus torquatus.
